Organism: Pelistega europaea. Proteins placed by automatic annotation (unreviewed entries).

Sub-pathway: L-serine from 3-phospho-D-glycerate
Step 1 of 3: phosphoglycerate dehydrogenase (EC 1.1.1.95); 2-oxoglutarate reductase (EC 1.1.1.399). Genes: serA (HKX40_07815, A0A7Y4P5Q5)
  (2R)-3-phosphoglycerate + NAD(+) = 3-phosphooxypyruvate + NADH + H(+) [RHEA:12641]
  (R)-2-hydroxyglutarate + NAD(+) = 2-oxoglutarate + NADH + H(+) [RHEA:49612]
Step 2 of 3: phosphoserine transaminase (EC 2.6.1.52). Genes: serC (HKX40_08780, A0A7Y4LB18)
  O-phospho-L-serine + 2-oxoglutarate = 3-phosphooxypyruvate + L-glutamate [RHEA:14329]
  4-(phosphooxy)-L-threonine + 2-oxoglutarate = (R)-3-hydroxy-2-oxo-4-phosphooxybutanoate + L-glutamate [RHEA:16573]
Step 3 of 3: phosphoserine phosphatase (EC 3.1.3.3). Genes: serB (HKX40_08645, A0A7Y4LAX8)
  O-phospho-L-serine + H2O = L-serine + phosphate [RHEA:21208]
  O-phospho-D-serine + H2O = D-serine + phosphate [RHEA:24873]

Pathway: L-serine biosynthesis (amino-acid biosynthesis) in Pelistega europaea.
